Organism: Volvox carteri f. nagariensis. Proteins placed by automatic annotation (unreviewed entries).

Other members. Genes: VOLCADRAFT_90349 (D8TU50), VOLCADRAFT_74427 (D8TU51), VOLCADRAFT_105655 (D8U260)

Pathway: L-cysteine biosynthesis (amino-acid biosynthesis) in Volvox carteri f. nagariensis.
